Citrate cycle (TCA cycle) in Pasteurella canis
Subsystem of 753.27 (emmamglass/Bacterial_Pathogens_GENRE_Database), a genome-scale metabolic model of Pasteurella canis. It holds 12 reactions and 16 genes.
The model file names no subsystems; reactions are grouped by the subsystem or pathway that their identifiers have in BiGG, VMH, KEGG or MetaCyc, so a group may be only a fragment of its pathway.
Gene identifiers with a prefix, such as pmu:PM0198, appear to be sequence matches in KEGG and can belong to other species.

- Succinate + Q ⇌ Fumarate + QH2 in the cytosol. Complex_II (EC 1.3.5.1), encoded by pmu:PM0198 or pmv:PMCN06_1100 or pmu:PM0201 or pdag:4362423_01151 or lhk:LHK_02418 or caba:SBC2_75270.
- L-Malate ⇌ H2O + Fumarate in the cytosol. Fumarate Hydratase (EC 4.2.1.2), encoded by ccv:CCV52592_0433 or hap:HAPS_1602.
- ATP + CoA + Succinate ⇌ ADP + Phosphate + Succinyl-CoA in the cytosol. Succinate Thiokinase (EC 6.2.1.5), encoded by pmv:PMCN06_1012 or pdag:4362423_00897.
- Succinyl-CoA + Dihydrolipoamide-E ⇌ S-Succinyldihydrolipoamide-E + CoA in the cytosol. 2-oxoacid dehydrogenase family protein (EC 2.3.1.61), encoded by pdag:4362423_00899.
- 3-Carboxy-1-hydroxypropyl-ThPP + Enzyme N6-(lipoyl)lysine ⇌ TPP + S-Succinyldihydrolipoamide-E in the cytosol. 2-oxoglutarate dehydrogenase E1 component, putative / oxoglutarate decarboxylase, putative / alpha-ketoglutaric dehydrogenase, putative (EC 1.2.4.2), encoded by pdag:4362423_00900.
- 2-Oxoglutarate + TPP + H+ → 3-Carboxy-1-hydroxypropyl-ThPP + CO2 in the cytosol. 2-Oxoglutarate Dehydrogenase E1 Component, Putative / Oxoglutarate Decarboxylase, Putative / Alpha-Ketoglutaric Dehydrogenase, Putative (EC 1.2.4.2), encoded by pdag:4362423_00900.
- NAD + L-Malate ⇌ NADH + Oxaloacetate + H+ in the cytosol. Malate Dehydrogenase (Nad) (EC 1.1.1.299, 1.1.1.37), encoded by pdag:4362423_00924.
- H2O + Acetyl-CoA + Oxaloacetate → Citrate + CoA + H+ in the cytosol. Citrate Synthase (EC 2.3.3.1, 2.3.3.16, 2.3.3.3), encoded by pmu:PM0276.
- Citrate ⇌ H2O + cis-Aconitate in the cytosol. Aconitate Hydratase (EC 4.2.1.3, 4.2.1.4), encoded by pdag:4362423_01146.
- cis-Aconitate + H2O ⇌ Isocitrate in the cytosol. Aconitate Hydratase, Cytoplasmic, Putative / Citrate Hydro-Lyase/Aconitase, Putative (EC 4.2.1.3), encoded by pdag:4362423_01146.
- Isocitrate + NADP ⇌ NADPH + H+ + Oxalosuccinate in the cytosol. Isocitrate:Nadp+ Oxidoreductase (EC 1.1.1.42), encoded by pdag:4362423_01687.
- Oxalosuccinate + H+ → CO2 + 2-Oxoglutarate in the cytosol. IDH (ambiguous) (EC 1.1.1.42, 4.1.1.-), encoded by pdag:4362423_01687.

Genes: pmu:PM0198, pmv:PMCN06_1100, pmu:PM0201, pdag:4362423_01151, lhk:LHK_02418, caba:SBC2_75270, pdag:4362423_01687, pdag:4362423_00899, pmu:PM0276, pdag:4362423_01146, ccv:CCV52592_0433, hap:HAPS_1602, pmv:PMCN06_1012, pdag:4362423_00897, pdag:4362423_00900, pdag:4362423_00924